One subsystem of EMBL GEMs Actibacterium atlanticum 22II S11 z10, a genome-scale metabolic model of Actibacterium atlanticum 22II S11 z10: 4 reactions and 1 gene.
The model file names no subsystems; reactions are grouped by the subsystem or pathway that their identifiers have in BiGG, VMH, KEGG or MetaCyc, so a group may be only a fragment of its pathway.

1. Benzoate CoA ligase, EC 6.2.1.25
   ATP + CoA + 4 H+ + Benzoate → AMP + Diphosphate + Benzoyl-CoA  (cytosol)
   Genes: WP_035247815.1

2. Benzoylsuccinyl-CoA thiolase
   CoA + 4 H+ + O-Succinylbenzoyl-CoA ⇌ Succinyl-CoA + Benzoyl-CoA  (cytosol)

3. Succinyl:4-hydroxybenzoate CoA transferase
   4-Hydroxybenzoate + Succinyl-CoA ⇌ Succinate + 4 hydroxybenoyl CoA  (cytosol)

4. 4-hydroxybenzoate--coenzyme A ligase, EC 6.2.1.27
   4-Hydroxybenzoate + ATP + CoA → AMP + Diphosphate + 4 hydroxybenoyl CoA  (cytosol)
   Genes: WP_035247815.1

Subsystem: Aromatic Compound degradation